A KEGG organism pathway
Organism: Calditerrivibrio nitroreducens (Prokaryotes > Bacteria > Deferribacterota > Calditerrivibrio)
Projected from a reference pathway through KEGG orthologs, so not all of it need apply to this organism.

Interactions and regulation (reference wiring, genes placed by orthology):
- Key: -> activation, -| inhibition, => induced expression, =| repressed expression, --- binding, -+- dissociation, ..> indirect effect, -/- lost interaction, ... state change.
- Calni_0936 [cheA] -> Calni_0934 [cheY]; Calni_0931 [cheB]; Calni_0785 [cheV] (phosphorylation)
- Calni_0931 [cheB] -> Calni_0099 [mcp] group (Calni_0099 [mcp], Calni_0435 [mcp], Calni_0500 [mcp], Calni_0763 [mcp], Calni_0790 [mcp], Calni_0957 [mcp]) (demethylation, inhibition)
- Calni_0099 [mcp] group -> the complex of Calni_0654 [cheW]/Calni_0993 [cheW] + Calni_0936 [cheA]
- Calni_0934 [cheY] ..> the complex of Calni_0933 [fliN]/Calni_1334 [fliN] + Calni_0932 [fliM] + Calni_1786 [fliG]
- the complex of Calni_0933 [fliN]/Calni_1334 [fliN] + Calni_0932 [fliM] + Calni_1786 [fliG] ..> the complex of Calni_0736 [motA] + Calni_0735 [motB]
- Calni_0270 [cheR]/Calni_0943 [cheR] -> Calni_0099 [mcp] group (methylation, inhibition)
- Calni_0307 [cheX] -| Calni_0934 [cheY] (dephosphorylation)
- Calni_0933 [fliN]/Calni_1334 [fliN] -| Calni_0934 [cheY] (dephosphorylation)

Genes:
- Calni_0099: methyl-accepting chemotaxis sensory transducer [K03406]
- Calni_0435: methyl-accepting chemotaxis sensory transducer [K03406]
- Calni_0500: methyl-accepting chemotaxis sensory transducer [K03406]
- Calni_0763: methyl-accepting chemotaxis sensory transducer with Cache sensor [K03406]
- Calni_0790: methyl-accepting chemotaxis sensory transducer [K03406]
- Calni_0957: methyl-accepting chemotaxis sensory transducer [K03406]
- Calni_0936: CheA signal transduction histidine kinase [K03407; EC 2.7.13.3]
- Calni_0654: CheW protein [K03408]
- Calni_0993: CheW protein [K03408]
- Calni_0934: response regulator receiver protein [K03413]
- Calni_0307: CheC domain protein [K03409]
- Calni_0931: response regulator receiver modulated CheB methylesterase [K03412; EC 3.1.1.61, 3.5.1.44]
- Calni_0785: response regulator receiver modulated CheW protein [K03415]
- Calni_0270: MCP methyltransferase, CheR-type [K00575; EC 2.1.1.80]
- Calni_0943: MCP methyltransferase, CheR-type [K00575; EC 2.1.1.80]
- Calni_1786: flagellar motor switch protein FliG [K02410]
- Calni_0932: flagellar motor switch protein FliM [K02416]
- Calni_0933: flagellar motor switch protein FliN [K02417]
- Calni_1334: surface presentation of antigens (SPOA) protein [K02417]
- Calni_0736: lateral flagellar motor protein MotA [K02556]
- Calni_0735: OmpA/MotB domain protein [K02557]

Name of this pathway: Bacterial chemotaxis - Calditerrivibrio nitroreducens
KEGG pathway cni02030
Class: Cellular Processes > Cell motility
